# Virion - Herpesvirus - Leptosomus discolor (cuckoo roller)
KEGG pathway ldi03266
Organism: Leptosomus discolor (cuckoo roller) (Eukaryotes > Animals > Birds > other Telluraves)
Genes are placed on KEGG's reference pathway by orthology. The organism may not use every step.
Class: Genetic Information Processing > Information processing in viruses

Genes:
- ITGB3 (104347555): integrin beta-3 [K06493]
- IDE (104344001): insulin-degrading enzyme [K01408; EC 3.4.24.56]
- NECTIN1 (104352483): nectin-1 [K06081]
- IGF2R (104350778): cation-independent mannose-6-phosphate receptor [K06564]
